L-valine biosynthesis in Archaeoglobus veneficus SNP6

Class: Amino-acid biosynthesis. Proteins placed by automatic annotation (unreviewed entries).

Sub-pathway: L-valine from pyruvate
Step 1 of 4: acetolactate synthase (EC 2.2.1.6). Genes: Arcve_1420 (F2KNU6), Arcve_1421 (F2KNU7)
  2 pyruvate + H(+) = (2S)-2-acetolactate + CO2 [RHEA:25249]
Step 2 of 4: ketol-acid reductoisomerase (NADP(+)) (EC 1.1.1.86); ketol-acid reductoisomerase [NAD(P)(+)] (EC 1.1.1.383); ketol-acid reductoisomerase (NAD(+)) (EC 1.1.1.382). Genes: ilvC (Arcve_1393, F2KNS0)
  (2R)-2,3-dihydroxy-3-methylbutanoate + NADP(+) = (2S)-2-acetolactate + NADPH + H(+) [RHEA:22068]
  (2R,3R)-2,3-dihydroxy-3-methylpentanoate + NADP(+) = (S)-2-ethyl-2-hydroxy-3-oxobutanoate + NADPH + H(+) [RHEA:13493]
  (2R)-2,3-dihydroxy-3-methylbutanoate + NAD(+) = (2S)-2-acetolactate + NADH + H(+) [RHEA:30627]
Step 3 of 4: dihydroxy-acid dehydratase (EC 4.2.1.9). Genes: ilvD (Arcve_1358, F2KNG0)
  (2R,3R)-2,3-dihydroxy-3-methylpentanoate = (S)-3-methyl-2-oxopentanoate + H2O [RHEA:27694]
  (2R)-2,3-dihydroxy-3-methylbutanoate = 3-methyl-2-oxobutanoate + H2O [RHEA:24809]
Step 4 of 4: branched-chain-amino-acid transaminase (EC 2.6.1.42). Genes: ilvE (Arcve_1585, F2KPQ7)
  L-isoleucine + 2-oxoglutarate = (S)-3-methyl-2-oxopentanoate + L-glutamate [RHEA:24801]
  L-leucine + 2-oxoglutarate = 4-methyl-2-oxopentanoate + L-glutamate [RHEA:18321]
  L-valine + 2-oxoglutarate = 3-methyl-2-oxobutanoate + L-glutamate [RHEA:24813]
